Multi-process regulation > Rop-GTPase regulatory system > small GTPase (ROP)
Amborella trichopoda, MapMan bin assignment (PLAZA 5.0)

Identifier: 27.4.1
Parent bin: Multi-process regulation > Rop-GTPase regulatory system

Genes assigned to this bin (5):
ATR0315G065 ATR0665G466 ATR1149G141 ATR0180G004 ATR0602G190
